Aminoacyl-tRNA biosynthesis in unclassified Ruminococcus (metagenomic species pangenome msp_0451)
Subsystem of Gut microbiome atlas model msp_0451, a genome-scale metabolic model of unclassified Ruminococcus (metagenomic species pangenome msp_0451). It holds 17 reactions.
The model file names no subsystems; reactions are grouped by the subsystem or pathway that their identifiers have in BiGG, VMH, KEGG or MetaCyc, so a group may be only a fragment of its pathway.

1. L-Tyrosine:tRNA(Tyr) ligase (AMP-forming), EC 6.1.1.1
   ATP + H+ + L-Tyrosine + tRNA(Tyr) -> PPi + AMP + L-Tyrosyl-tRNA(Tyr)  (cytosol)

2. L-Alanine:tRNA(Ala) ligase (AMP-forming), EC 6.1.1.7
   ATP + L-Alanine + H+ + tRNA(Ala) -> PPi + AMP + L-Alanyl-tRNA  (cytosol)

3. L-Arginine:tRNA(Arg) ligase (AMP-forming), EC 6.1.1.19
   ATP + L-Arginine + H+ + tRNA(Arg) -> PPi + AMP + L-Arginyl-tRNA  (cytosol)

4. L-Asparagine:tRNA(Asn) ligase (AMP-forming), EC 6.1.1.22
   ATP + H+ + L-Asparagine + tRNA(Asn) -> PPi + AMP + Asn-tRNA(Asn)  (cytosol)

5. L-Cysteine:tRNA(Cys) ligase (AMP-forming), EC 6.1.1.16
   ATP + H+ + L-Cysteine + tRNA(Cys) -> PPi + AMP + L-Cysteinyl-tRNA(Cys)  (cytosol)

6. Glycine:tRNA(Gly) ligase (AMP-forming), EC 6.1.1.14
   ATP + Glycine + H+ + tRNA(Gly) -> PPi + AMP + Glycyl-tRNA(Gly)  (cytosol)

7. L-Histidine:tRNA(His) ligase (AMP-forming), EC 6.1.1.21
   ATP + H+ + L-Histidine + tRNA(His) -> PPi + AMP + L-Histidyl-tRNA(His)  (cytosol)

8. L-Isoleucine:tRNA(Ile) ligase (AMP-forming), EC 6.1.1.5
   ATP + H+ + L-Isoleucine + tRNA(Ile) -> PPi + AMP + L-Isoleucyl-tRNA(Ile)  (cytosol)

9. L-Leucine:tRNA(Leu) ligase (AMP-forming), EC 6.1.1.4
   ATP + H+ + L-Leucine + tRNA(Leu) -> PPi + AMP + L-Leucyl-tRNA  (cytosol)

10. L-Methionine:tRNAMet ligase (AMP-forming), EC 6.1.1.10
   ATP + L-Methionine + H+ + tRNA(Met) -> PPi + AMP + L-Methionyl-tRNA  (cytosol)

11. L-Phenylalanine:tRNA(Ala) ligase (AMP-forming), EC 6.1.1.20
   ATP + L-Phenylalanine + H+ + tRNA(Phe) -> PPi + AMP + L-Phenylalanyl-tRNA(Phe)  (cytosol)

12. L-Proline:tRNA(Pro) ligase (AMP-forming), EC 6.1.1.15
   ATP + H+ + L-Proline + tRNA(Pro) -> PPi + AMP + L-Prolyl-tRNA(Pro)  (cytosol)

13. L-Serine:tRNA(Ser) ligase (AMP-forming), EC 6.1.1.11
   ATP + L-Serine + tRNA(Ser) -> PPi + AMP + L-Seryl-tRNA(Ser)  (cytosol)

14. L-Threonine:tRNA(Thr) ligase (AMP-forming), EC 6.1.1.3
   ATP + L-Threonine + tRNA(Thr) -> PPi + AMP + L-Threonyl-tRNA(Thr)  (cytosol)

15. L-Tryptophan -tRNA(Trp) ligase (AMP-forming), EC 6.1.1.2
   ATP + L-Tryptophan + H+ + tRNA(Trp) -> PPi + AMP + L-Tryptophanyl-tRNA(Trp)  (cytosol)

16. L-Valine:tRNAVal ligase (AMP-forming), EC 6.1.1.9
   ATP + H+ + L-Valine + tRNA(Val) -> PPi + AMP + L-Valyl-tRNA(Val)  (cytosol)

17. L-Aspartate:tRNA(Asp) ligase (AMP-forming), EC 6.1.1.12, 6.1.1.23
   ATP + L-Aspartate + H+ + tRNA(Asp) -> PPi + AMP + L-Aspartyl-tRNA(Asp)  (cytosol)